MapMan bin: Cell cycle organisation > DNA replication > elongation > DNA polymerase delta complex > component POLD3
Species: Zoysia japonica ssp. nagirizaki
Database: MapMan bin assignment (PLAZA 5.0)
Identifier: 13.2.3.2.3
Parent bin: Cell cycle organisation > DNA replication > elongation > DNA polymerase delta complex

Genes assigned to this bin (1):
- Zjn_sc00026.1.g01510.1.sm.mkhc
